Organism: Pisum sativum
Source: MapMan bin assignment (PLAZA 5.0)

Genes assigned to this bin (1):
- Psat0s3355g0080

MapMan bin: Amino acid metabolism > degradation > lysine > D-2-hydroxyglutarate dehydrogenase
Identifier: 4.2.4.4
Parent bin: Amino acid metabolism > degradation > lysine
